AGORA2 Lachnospiraceae nov ERR1022342, a genome-scale metabolic model of Lachnospiraceae nov ERR1022342: subsystems with one or two reactions
Reactions are grouped by the subsystem they have in other AGORA2 strains.

Glutathione metabolism
1. Alanyl Aminopeptidase (Cys-Gly), EC 3.4.11.1, 3.4.11.2, 3.4.11.23, 3.4.13.-, 3.4.13.18
   L-cysteinylglycine + H2O => L-cysteine + Glycine  (cytoplasm)
   Genes: ERR1022342.contigs.RAST.CDS.1788 or ERR1022342.contigs.RAST.CDS.895 or ERR1022342.contigs.RAST.CDS.1312
2. Gamma-glutamyltransferase, EC 2.3.2.2
   L-cysteinylglycine + L-glutamate => Reduced glutathione + H2O  (cytoplasm)

Biotin metabolism
1. biotin-carboxyl-carrier-protein:carbon-dioxide ligase (ADP-forming)
   Holocarboxylase (biotin covalent bound to Lys residue of apoC) + ATP + Bicarbonate => ADP + Carboxybiotin-carboxyl-carrier protein + H+ + phosphate  (cytoplasm)
   Genes: ERR1022342.contigs.RAST.CDS.2267 and ERR1022342.contigs.RAST.CDS.978 and ERR1022342.contigs.RAST.CDS.980 and unknown gene

Benzoate degradation
1. 4-carboxymuconolactone decarboxylase, EC 4.1.1.44
   2-Carboxy-2,5-dihydro-5-oxofuran-2-acetate + H+ => 5-Oxo-4,5-dihydrofuran-2-acetate + CO2  (cytoplasm)
   Genes: ERR1022342.contigs.RAST.CDS.1086 or ERR1022342.contigs.RAST.CDS.324 or ERR1022342.contigs.RAST.CDS.1755 or ERR1022342.contigs.RAST.CDS.1754

Heme synthesis
1. Coproporphyrinogen Oxidase (O2 Required), EC 1.3.3.3
   Coproporphyrinogen III + 2 H+ + O2 => 2 CO2 + 2 H2O + Protoporphyrinogen IX  (cytoplasm)
   Genes: ERR1022342.contigs.RAST.CDS.2016

Nucleotide sugar metabolism
1. Glucose-1-Phosphate Thymidylyltransferase, EC 2.7.7.24
   dTTP + D-Glucose 1-phosphate + H+ => dTDP-glucose(2-) + Diphosphate  (cytoplasm)
   Genes: ERR1022342.contigs.RAST.CDS.1724
2. DTDPglucose 4, 6-Dehydratase, EC 4.2.1.46
   dTDP-glucose(2-) => dTDP-4-dehydro-6-deoxy-alpha-D-glucose(2-) + H2O  (cytoplasm)
   Genes: ERR1022342.contigs.RAST.CDS.1723

tRNA Charging
1. Glutamyl-tRNA synthetase, EC 6.1.1.17
   ATP + L-glutamate + tRNA (Glu) => AMP + L-Glutamyl-tRNA(Glu) + Diphosphate  (cytoplasm)
   Genes: ERR1022342.contigs.RAST.CDS.3035

Tetrahydrobiopterin metabolism
1. GTP Cyclohydrolase I, EC 3.5.4.16
   GTP + H2O => 7,8-dihydroneopterin 3-triphosphate(4-) + Formate + H+  (cytoplasm)
   Genes: ERR1022342.contigs.RAST.CDS.1124

Miscellaneous
1. Carboxylic Acid Dissociation, EC 4.2.1.1
   CO2 + H2O <=> H+ + Bicarbonate  (cytoplasm)

Lipopolysaccharide biosynthesis
1. 3-deoxy-manno-octulosonate cytidylyltransferase, EC 2.7.7.38
   CTP + 3-Deoxy-D-manno-2-octulosonate => CMP-3-deoxy-D-manno-octulosonate + Diphosphate  (cytoplasm)
   Genes: ERR1022342.contigs.RAST.CDS.789
2. dTDP-4-dehydrorhamnose reductase, reversible, EC 1.1.1.133
   dTDP-4-dehydro-6-deoxy-L-mannose(2-) + H+ + NADPH <=> dTDP-L-rhamnose + NADP+  (cytoplasm)
   Genes: ERR1022342.contigs.RAST.CDS.2661

Oxidative phosphorylation
1. Inorganic Diphosphatase, EC 3.6.1.1
   H2O + Diphosphate => H+ + 2 phosphate  (cytoplasm)

ROS detoxification
1. hydrogen peroxide reductase (thioredoxin), EC 1.11.1.7
   Hydrogen peroxide + Reduced thioredoxin => 2 H2O + Oxidized thioredoxin  (cytoplasm)
   Genes: ERR1022342.contigs.RAST.CDS.3214

Thiamine metabolism
1. thiazole phosphate synthesis
   ATP + L-cysteine + 1-deoxy-D-xylulose 5-phosphate + L-tyrosine => 4-Hydroxy-benzyl alcohol + 4-Methyl-5-(2-phosphoethyl)-thiazole + L-alanine + AMP + CO2 + H2O + H+ + Diphosphate  (cytoplasm)
   Genes: unknown genes and (ERR1022342.contigs.RAST.CDS.678 or ERR1022342.contigs.RAST.CDS.744) and unknown gene
2. Thiamin Pyrophosphokinase (Ec 2.7.6.2)
   ATP + Thiamin => AMP + H+ + Thiamine diphosphate  (cytoplasm)
   Genes: ERR1022342.contigs.RAST.CDS.742

Others
1. Peptide-methionine thioredoxin-disulfide S-oxidoreductase
   H2O + Peptide-L-methionine + Oxidized thioredoxin <=> Peptide-L-methionine (R)-S-oxide + Reduced thioredoxin  (cytoplasm)
   Genes: ERR1022342.contigs.RAST.CDS.1837

Sulfur metabolism
1. Thioredoxin reductase (EC 1.8.1.9)
   H+ + NADPH + Oxidized thioredoxin <=> NADP+ + Reduced thioredoxin  (cytoplasm)
   Genes: ERR1022342.contigs.RAST.CDS.1848